Organism: Lotus japonicus
Source: MapMan bin assignment (PLAZA 5.0)

Genes assigned to this bin (1):
- Lj6g0020481

MapMan bin: Enzyme classification > EC_6 ligases > EC_6.6 ligase forming nitrogen-metal bond
Identifier: 50.6.6
Parent bin: Enzyme classification > EC_6 ligases
